Organism: Pseudodesulfovibrio profundus. Proteins placed by automatic annotation (unreviewed entries).

Member: enoyl-[acyl-carrier-protein] reductase (NADH) (EC 1.3.1.9). Genes: fabI (DPRO_1664, A0A2C8F7L2)
  a 2,3-saturated acyl-[ACP] + NAD(+) = a (2E)-enoyl-[ACP] + NADH + H(+) [RHEA:10240]
Member: beta-ketoacyl-[acyl-carrier-protein] synthase III (EC 2.3.1.180). Genes: fabH (DPRO_2683, A0A2C8FC06)
  malonyl-[ACP] + acetyl-CoA + H(+) = 3-oxobutanoyl-[ACP] + CO2 + CoA [RHEA:12080]
Member: 3-oxoacyl-[acyl-carrier-protein] reductase (EC 1.1.1.100). Genes: fabG (DPRO_2684, A0A2C8FAL5)
  a (3R)-hydroxyacyl-[ACP] + NADP(+) = a 3-oxoacyl-[ACP] + NADPH + H(+) [RHEA:17397]
Member: beta-ketoacyl-[acyl-carrier-protein] synthase I (EC 2.3.1.41); beta-ketoacyl-[acyl-carrier-protein] synthase II (EC 2.3.1.179). Genes: fabF (DPRO_2686, A0A2C8FAC5)
  a fatty acyl-[ACP] + malonyl-[ACP] + H(+) = a 3-oxoacyl-[ACP] + holo-[ACP] + CO2 [RHEA:22836]
  (9Z)-hexadecenoyl-[ACP] + malonyl-[ACP] + H(+) = 3-oxo-(11Z)-octadecenoyl-[ACP] + holo-[ACP] + CO2 [RHEA:55040]
Other members. Genes: acpP (DPRO_2685, A0A2C8FAY0)

Pathway: fatty acid biosynthesis (lipid metabolism) in Pseudodesulfovibrio profundus.
